Organism: Pseudonocardia hierapolitana. Proteins placed by automatic annotation (unreviewed entries).

Sub-pathway: 3,4-dihydroxybenzoate from 3-dehydroquinate
Step 2 of 2: 3-dehydroshikimate dehydratase (EC 4.2.1.118). Genes: FHX44_11118 (A0A561SHA0)
  3-dehydroshikimate = 3,4-dihydroxybenzoate + H2O [RHEA:24848]

Pathway: 3,4-dihydroxybenzoate biosynthesis (aromatic compound metabolism) in Pseudonocardia hierapolitana.
